Glycolysis in Pseudomonas guineae

Class: Carbohydrate degradation. Proteins placed by automatic annotation (unreviewed entries).

Sub-pathway: D-glyceraldehyde 3-phosphate and glycerone phosphate from D-glucose
Step 2 of 4: glucose-6-phosphate isomerase (EC 5.3.1.9). Genes: pgi (SAMN05216206_3271, A0A1I3MGG5)
  alpha-D-glucose 6-phosphate = beta-D-fructose 6-phosphate [RHEA:11816]
Step 4 of 4: fructose-bisphosphate aldolase (EC 4.1.2.13). Genes: SAMN05216206_1113 (A0A1I3ESP7)
  beta-D-fructose 1,6-bisphosphate = D-glyceraldehyde 3-phosphate + dihydroxyacetone phosphate [RHEA:14729]

Sub-pathway: D-glyceraldehyde 3-phosphate from glycerone phosphate
Step 1 of 1: triose-phosphate isomerase (EC 5.3.1.1). Genes: tpiA (SAMN05216206_3251, A0A1I3MDL3)
  D-glyceraldehyde 3-phosphate = dihydroxyacetone phosphate [RHEA:18585]

Sub-pathway: pyruvate from D-glyceraldehyde 3-phosphate
Step 2 of 5: phosphoglycerate kinase (EC 2.7.2.3). Genes: pgk (SAMN05216206_1115, A0A1I3ESP9)
  (2R)-3-phosphoglycerate + ATP = (2R)-3-phospho-glyceroyl phosphate + ADP [RHEA:14801]
Step 3 of 5: phosphoglycerate mutase (2,3-diphosphoglycerate-dependent) (EC 5.4.2.11); phosphoglycerate mutase (2,3-diphosphoglycerate-independent) (EC 5.4.2.12). Genes: gpmI (SAMN05216206_3503, A0A1I3NLG4)
  (2R)-2-phosphoglycerate = (2R)-3-phosphoglycerate [RHEA:15901]
Step 4 of 5: phosphopyruvate hydratase (EC 4.2.1.11). Genes: eno (SAMN05216206_0390, A0A1I3D7H5)
  (2R)-2-phosphoglycerate = phosphoenolpyruvate + H2O [RHEA:10164]
Step 5 of 5: pyruvate kinase (EC 2.7.1.40). Genes: SAMN05216206_2314 (A0A1I3IC34), SAMN05216206_3210 (A0A1I3M9J3)
  pyruvate + ATP = phosphoenolpyruvate + ADP + H(+) [RHEA:18157]
